GDP-L-fucose biosynthesis via de novo pathway in Nothocercus nigrocapillus

Class: Nucleotide-sugar biosynthesis. Proteins placed by automatic annotation (unreviewed entries).

Sub-pathway: GDP-L-fucose from GDP-alpha-D-mannose
Step 1 of 2: GDP-mannose 4,6-dehydratase (EC 4.2.1.47). Genes: Gmds (NOTNIG_R10593, A0A851T5S2)
  GDP-alpha-D-mannose = GDP-4-dehydro-alpha-D-rhamnose + H2O [RHEA:23820]
Step 2 of 2: GDP-L-fucose synthase (EC 1.1.1.271). Genes: Tsta3 (NOTNIG_R04542, A0A851TKV7)
  GDP-beta-L-fucose + NADP(+) = GDP-4-dehydro-alpha-D-rhamnose + NADPH + H(+) [RHEA:18885]
